RNA biosynthesis > RNA polymerase II-dependent transcription > transcription co-activation > TAF module shared with SAGA/TFIId complexes > component TAF10
Sequoiadendron giganteum, MapMan bin assignment (PLAZA 5.0)

Identifier: 15.3.4.1.4
Parent bin: RNA biosynthesis > RNA polymerase II-dependent transcription > transcription co-activation > TAF module shared with SAGA/TFIId complexes

Genes assigned to this bin (2):
- SEGI_02469
- SEGI_34318
